Chromatin organisation > post-translational histone modification > histone lysine methylation > class-I histone methyltransferase activities > PRC2 histone methylation complex > associated protein factors > chromatin-silencing modulator (BLI)
Fragaria vesca, MapMan bin assignment (PLAZA 5.0)

Identifier: 12.3.3.2.1.2.3
Parent bin: Chromatin organisation > post-translational histone modification > histone lysine methylation > class-I histone methyltransferase activities > PRC2 histone methylation complex > associated protein factors

Genes assigned to this bin (1):
- FvH4_4g05311
